A KEGG organism pathway
Organism: Ancylobacter polymorphus (Prokaryotes > Bacteria > Alphaproteobacteria > Ancylobacter)
Genes are placed on KEGG's reference pathway by orthology. The organism may not use every step.

Reactions
- trans-Hexadec-2-enoyl-CoA <=> (S)-3-Hydroxyhexadecanoyl-CoA. (S)-3-Hydroxyhexadecanoyl-CoA <=> trans-Hexadec-2-enoyl-CoA + H2O (R04738, EC 4.2.1.17). Catalysed by enoyl-CoA hydratase: K9D25_21015.
- trans-Tetradec-2-enoyl-CoA <=> (S)-3-Hydroxytetradecanoyl-CoA. (S)-3-Hydroxytetradecanoyl-CoA <=> trans-Tetradec-2-enoyl-CoA + H2O (R04740, EC 4.2.1.17). Catalysed by enoyl-CoA hydratase: K9D25_21015.
- 2-trans-Dodecenoyl-CoA <=> (S)-3-Hydroxydodecanoyl-CoA. (S)-3-Hydroxydodecanoyl-CoA <=> 2-trans-Dodecenoyl-CoA + H2O (R04170, EC 4.2.1.17). Catalysed by enoyl-CoA hydratase: K9D25_21015.
- trans-Dec-2-enoyl-CoA <=> (S)-Hydroxydecanoyl-CoA. (S)-Hydroxydecanoyl-CoA <=> trans-Dec-2-enoyl-CoA + H2O (R04744, EC 4.2.1.17). Catalysed by enoyl-CoA hydratase: K9D25_21015.
- trans-Oct-2-enoyl-CoA <=> (S)-3-Hydroxyoctanoyl-CoA. (S)-3-Hydroxyoctanoyl-CoA <=> trans-Oct-2-enoyl-CoA + H2O (R04746, EC 4.2.1.17). Catalysed by enoyl-CoA hydratase: K9D25_21015.
- trans-Hex-2-enoyl-CoA <=> (S)-Hydroxyhexanoyl-CoA. (S)-Hydroxyhexanoyl-CoA <=> trans-Hex-2-enoyl-CoA + H2O (R04749, EC 4.2.1.17). Catalysed by enoyl-CoA hydratase: K9D25_21015.
- 3-Oxohexanoyl-CoA <=> Butanoyl-CoA + Acetyl-CoA. Acetyl-CoA + Butanoyl-CoA <=> CoA + 3-Oxohexanoyl-CoA (R01177, EC 2.3.1.9). Catalysed by acetyl-CoA C-acetyltransferase: K9D25_00330, K9D25_10930, K9D25_21950.
- Crotonoyl-CoA <=> (S)-3-Hydroxybutanoyl-CoA. (S)-3-Hydroxybutanoyl-CoA <=> Crotonoyl-CoA + H2O (R03026, EC 4.2.1.17). Catalysed by enoyl-CoA hydratase: K9D25_21015.
- Acetoacetyl-CoA <=> Acetyl-CoA. 2 Acetyl-CoA <=> CoA + Acetoacetyl-CoA (R00238, EC 2.3.1.9). Catalysed by acetyl-CoA C-acetyltransferase: K9D25_00330, K9D25_10930, K9D25_21950.
- Acyl-carrier protein + Long-chain fatty acid <=> Long-chain acyl-[acyl-carrier protein]. ATP + Long-chain fatty acid + Acyl-carrier protein <=> AMP + Diphosphate + Long-chain acyl-[acyl-carrier protein] (R01406, EC 6.2.1.20). Catalysed by acyl-[acyl-carrier-protein]-phospholipid O-acyltransferase / long-chain-fatty-acid--[acyl-carrier-protein] ligase: K9D25_03230.
- Glutaryl-CoA => Crotonoyl-CoA. Glutaryl-CoA + FAD <=> FADH2 + Crotonoyl-CoA + CO2 (R02487, EC 1.3.8.6). Catalysed by glutaryl-CoA dehydrogenase: K9D25_20045.
- Primary alcohol <=> Aldehyde. Primary alcohol + NAD+ <=> Aldehyde + NADH + H+ (R00623, EC 1.1.1.1). Catalysed by S-(hydroxymethyl)glutathione dehydrogenase / alcohol dehydrogenase: K9D25_06515; alcohol dehydrogenase, propanol-preferring: K9D25_09095.
- Aldehyde <=> Fatty acid. Aldehyde + NAD+ + H2O <=> Fatty acid + NADH + H+ (R00631, EC 1.2.1.3). Catalysed by aldehyde dehydrogenase (NAD+): K9D25_00995, K9D25_01285, K9D25_21455, K9D25_22560, K9D25_22750.
- Oxidized rubredoxin => Reduced rubredoxin. 2 Reduced rubredoxin + NAD+ + H+ <=> 2 Oxidized rubredoxin + NADH (R02000, EC 1.18.1.3). Catalysed by 3-phenylpropionate/trans-cinnamate dioxygenase ferredoxin reductase component: K9D25_00305.

The pathway described above: Fatty acid degradation - Ancylobacter polymorphus
KEGG pathway apol00071
Class: Metabolism > Lipid metabolism
